A KEGG organism pathway
Organism: Granulosicoccus antarcticus (Prokaryotes > Bacteria > other Gammaproteobacteria > Granulosicoccus)
Genes are placed on KEGG's reference pathway by orthology. The organism may not use every step.

## Reaction sequence 1
1) Pyruvate + Thiamin diphosphate => 2-(alpha-Hydroxyethyl)thiamine diphosphate. Pyruvate + Thiamin diphosphate <=> 2-(alpha-Hydroxyethyl)thiamine diphosphate + CO2 (R00014, EC 1.2.4.1). Catalysed by pyruvate dehydrogenase E1 component: aceE_1 (IMCC3135_11585), aceE_2 (IMCC3135_11735), aceE_3 (IMCC3135_18830), aceE_4 (IMCC3135_27090).
2) 2-(alpha-Hydroxyethyl)thiamine diphosphate + Enzyme N6-(lipoyl)lysine <=> [Dihydrolipoyllysine-residue acetyltransferase] S-acetyldihydrolipoyllysine + Thiamin diphosphate (R03270, EC 1.2.4.1). Catalysed by pyruvate dehydrogenase E1 component: aceE_1, aceE_2, aceE_3, aceE_4.
3) [Dihydrolipoyllysine-residue acetyltransferase] S-acetyldihydrolipoyllysine => Acetyl-CoA + Enzyme N6-(dihydrolipoyl)lysine. Acetyl-CoA + Enzyme N6-(dihydrolipoyl)lysine <=> CoA + [Dihydrolipoyllysine-residue acetyltransferase] S-acetyldihydrolipoyllysine (R02569, EC 2.3.1.12). Catalysed by pyruvate dehydrogenase E2 component (dihydrolipoyllysine-residue acetyltransferase): aceF_1 (IMCC3135_11580), aceF_2 (IMCC3135_11740), aceF_3 (IMCC3135_27085).
- Alternative to steps 1-3: Pyruvate => Acetyl-CoA. Pyruvate + CoA + NAD+ <=> Acetyl-CoA + CO2 + NADH + H+ (R00209, EC 1.2.1.104). Catalysed by pyruvate dehydrogenase E1 component: aceE_1, aceE_2, aceE_3, aceE_4; dihydrolipoyl dehydrogenase: lpdA_1 (IMCC3135_11575), lpdA_2 (IMCC3135_11745), lpd (IMCC3135_33150); pyruvate dehydrogenase E2 component (dihydrolipoyllysine-residue acetyltransferase): aceF_1, aceF_2, aceF_3.
4) Enzyme N6-(dihydrolipoyl)lysine <=> Enzyme N6-(lipoyl)lysine. Enzyme N6-(dihydrolipoyl)lysine + NAD+ <=> Enzyme N6-(lipoyl)lysine + NADH + H+ (R07618, EC 1.8.1.4). Catalysed by dihydrolipoyl dehydrogenase: lpdA_1, lpdA_2, lpd.

## Reaction sequence 2
1) Octanoyl-[acp] => [Lipoyl-carrier protein E2]-N6-octanoyl-L-lysine. Octanoyl-[acp] + Lipoyl-carrier protein E2 <=> [Lipoyl-carrier protein E2]-N6-octanoyl-L-lysine + Acyl-carrier protein (R12427, EC 2.3.1.181). Catalysed by lipoyl(octanoyl) transferase: lipB (IMCC3135_10565).
2) [Lipoyl-carrier protein E2]-N6-octanoyl-L-lysine => Enzyme N6-(dihydrolipoyl)lysine. [Lipoyl-carrier protein E2]-N6-octanoyl-L-lysine + [Fe-S] cluster scaffold protein carrying a [4Fe-4S]2+ cluster + 2 S-Adenosyl-L-methionine + 2 Reduced [2Fe-2S] ferredoxin + 8 H+ <=> Enzyme N6-(dihydrolipoyl)lysine + [Fe-S] cluster scaffold protein + 2 Hydrogen sulfide + 4 Fe2+ + 2 L-Methionine + 2 5'-Deoxyadenosine + 2 Oxidized [2Fe-2S] ferredoxin (R12423, EC 2.8.1.8). Catalysed by lipoyl synthase: lipA (IMCC3135_10570).
3) From the substrate of step 1: Octanoyl-[acp] => [Glycine cleavage system H]-N6-octanoyl-L-lysine. Octanoyl-[acp] + Glycine cleavage system H <=> [Glycine cleavage system H]-N6-octanoyl-L-lysine + Acyl-carrier protein (R12428, EC 2.3.1.181). Catalysed by lipoyl(octanoyl) transferase: lipB.
4) [Glycine cleavage system H]-N6-octanoyl-L-lysine => Dihydrolipoylprotein. [Glycine cleavage system H]-N6-octanoyl-L-lysine + [Fe-S] cluster scaffold protein carrying a [4Fe-4S]2+ cluster + 2 S-Adenosyl-L-methionine + 2 Reduced [2Fe-2S] ferredoxin + 8 H+ <=> Dihydrolipoylprotein + [Fe-S] cluster scaffold protein + 2 Hydrogen sulfide + 4 Fe2+ + 2 L-Methionine + 2 5'-Deoxyadenosine + 2 Oxidized [2Fe-2S] ferredoxin (R12424, EC 2.8.1.8). Catalysed by lipoyl synthase: lipA.

## Reaction sequence 3
1) Glycine + Lipoylprotein <=> [Protein]-S8-aminomethyldihydrolipoyllysine + CO2 (R03425, EC 1.4.4.2). Catalysed by glycine cleavage system P protein (glycine dehydrogenase): gcvP (IMCC3135_10300).
2) [Protein]-S8-aminomethyldihydrolipoyllysine + Tetrahydrofolate <=> Dihydrolipoylprotein + 5,10-Methylenetetrahydrofolate + Ammonia (R04125, EC 2.1.2.10). Catalysed by glycine cleavage system T protein (aminomethyltransferase): gcvT (IMCC3135_10290).
3) Dihydrolipoylprotein <=> Lipoylprotein. Dihydrolipoylprotein + NAD+ <=> Lipoylprotein + NADH + H+ (R03815, EC 1.8.1.4). Catalysed by dihydrolipoyl dehydrogenase: lpdA_1, lpdA_2, lpd.
4) From the substrate of step 2: Glycine + Tetrahydrofolate => Ammonia + 5,10-Methylenetetrahydrofolate. Glycine + Tetrahydrofolate + NAD+ <=> 5,10-Methylenetetrahydrofolate + Ammonia + CO2 + NADH + H+ (R01221, EC 1.4.1.27). Catalysed by glycine cleavage system P protein (glycine dehydrogenase): gcvP; dihydrolipoyl dehydrogenase: lpdA_1, lpdA_2, lpd; glycine cleavage system T protein (aminomethyltransferase): gcvT; glycine cleavage system H protein: gcvH (IMCC3135_10295).

## Further reactions
- 2-Oxoglutarate + Thiamin diphosphate => 3-Carboxy-1-hydroxypropyl-ThPP. 2-Oxoglutarate + Thiamin diphosphate <=> 3-Carboxy-1-hydroxypropyl-ThPP + CO2 (R00621, EC 1.2.4.2). Catalysed by 2-oxoglutarate dehydrogenase E1 component: sucA (IMCC3135_33165).
- 3-Carboxy-1-hydroxypropyl-ThPP + Enzyme N6-(lipoyl)lysine <=> [Dihydrolipoyllysine-residue succinyltransferase] S-succinyldihydrolipoyllysine + Thiamin diphosphate (R03316, EC 1.2.4.2). Catalysed by 2-oxoglutarate dehydrogenase E1 component: sucA.
- [Dihydrolipoyllysine-residue succinyltransferase] S-glutaryldihydrolipoyllysine => Enzyme N6-(dihydrolipoyl)lysine + Glutaryl-CoA. Glutaryl-CoA + Enzyme N6-(dihydrolipoyl)lysine <=> CoA + [Dihydrolipoyllysine-residue succinyltransferase] S-glutaryldihydrolipoyllysine (R02571, EC 2.3.1.61). Catalysed by 2-oxoglutarate dehydrogenase E2 component (dihydrolipoamide succinyltransferase): sucB (IMCC3135_33160).
- [Dihydrolipoyllysine-residue succinyltransferase] S-succinyldihydrolipoyllysine => Succinyl-CoA + Enzyme N6-(dihydrolipoyl)lysine. Succinyl-CoA + Enzyme N6-(dihydrolipoyl)lysine <=> CoA + [Dihydrolipoyllysine-residue succinyltransferase] S-succinyldihydrolipoyllysine (R02570, EC 2.3.1.61). Catalysed by 2-oxoglutarate dehydrogenase E2 component (dihydrolipoamide succinyltransferase): sucB.
- (R)-Lipoate => Lipoyl-AMP. ATP + (R)-Lipoate <=> Diphosphate + Lipoyl-AMP (R07770, EC 6.3.1.20). Catalysed by lipoate---protein ligase: lplA (IMCC3135_18605).
- Octanoic acid => [Lipoyl-carrier protein E2]-N6-octanoyl-L-lysine. ATP + Octanoic acid + Lipoyl-carrier protein E2 <=> [Lipoyl-carrier protein E2]-N6-octanoyl-L-lysine + AMP + Diphosphate (R12429, EC 6.3.1.20). Catalysed by lipoate---protein ligase: lplA.
- (R)-Lipoate => Lipoylprotein. ATP + (R)-Lipoate + Glycine cleavage system H <=> Lipoylprotein + AMP + Diphosphate (R12433, EC 6.3.1.20). Catalysed by lipoate---protein ligase: lplA.
- Dihydrolipoate => Dihydrolipoyl-AMP. ATP + Dihydrolipoate <=> Dihydrolipoyl-AMP + Diphosphate (R12434). Catalysed by lipoate---protein ligase: lplA.
- (R)-Lipoate => Enzyme N6-(lipoyl)lysine. ATP + (R)-Lipoate + Lipoyl-carrier protein E2 <=> Enzyme N6-(lipoyl)lysine + AMP + Diphosphate (R12449, EC 6.3.1.20). Catalysed by lipoate---protein ligase: lplA.

The pathway described above: Lipoic acid metabolism - Granulosicoccus antarcticus
KEGG pathway gai00785
Class: Metabolism > Metabolism of cofactors and vitamins

## Modules complete in this genome
- Glycine cleavage system (M00621)
- Pyruvate oxidation, pyruvate => acetyl-CoA (M00307)
- Lipoic acid biosynthesis, plants and bacteria, octanoyl-ACP => dihydrolipoyl-E2/H (M00881)
